PlantSEED subsystem: Heme and Siroheme biosynthesis

Organism: Coccomyxa subellipsoidea C-169. PlantSEED functional roles with their genes and reactions; genes were assigned by protein similarity to curated Arabidopsis enzymes.

Sirohydrochlorin ferrochelatase (EC 4.99.1.4)
  genes: 20050
  2 H+ + Siroheme <=> Sirohydrochlorin + Fe+2
Ferrochelatase, protoheme ferro-lyase (EC 4.99.1.1)
  genes: 37848
  Protoporphyrin + Fe+2 <=> Heme + 2 H+
Heme O synthase, protoheme IX farnesyltransferase (EC 2.5.1.-) COX10-CtaB
  genes: 52878
  H2O + Heme + Farnesyldiphosphate <=> PPi + hemeO
Uroporphyrinogen III decarboxylase (EC 4.1.1.37)
  genes: 12409, 11046, 36798
  4 H+ + UroporphyrinogenIII => 4 CO2 + CoproporphyrinogenIII
Coproporphyrinogen III oxidase, aerobic (EC 1.3.3.3)
  genes: 38117, 17262
  O2 + 2 H+ + CoproporphyrinogenIII => 2 H2O + 2 CO2 + ProtoporphyrinogenIX
Protoporphyrinogen IX oxidase, aerobic, HemY (EC 1.3.3.4)
  genes: 43582
  3 O2 + 2 ProtoporphyrinogenIX <=> 6 H2O + 2 Protoporphyrin
Uroporphyrinogen-III methyltransferase (EC 2.1.1.107)
  genes: 27543
  S-Adenosyl-L-methionine + Precorrin 1 <=> S-Adenosyl-homocysteine + Precorrin 2
  S-Adenosyl-L-methionine + UroporphyrinogenIII <=> S-Adenosyl-homocysteine + H+ + Precorrin 1

Class: Cofactors

MetaCyc pathways covered: heme b biosynthesis I (aerobic)